Organism: Zunongwangia mangrovi. Proteins placed by automatic annotation (unreviewed entries).

Member: glucuronate isomerase (EC 5.3.1.12). Genes: SAMN04487907_104273 (A0A1I1JL94), SAMN04487907_1131 (A0A1I1MZB1)
  D-glucuronate = D-fructuronate [RHEA:13049]
Member: glucuronate isomerase (EC 5.3.1.12). Genes: uxaC (SAMN04487907_1122, A0A1I1MV27)
  D-glucuronate = D-fructuronate [RHEA:13049]
  aldehydo-D-galacturonate = keto-D-tagaturonate [RHEA:27702]
Member: mannonate dehydratase (EC 4.2.1.8). Genes: uxuA (SAMN04487907_1126, A0A1I1MV60), uxuA (SAMN04487907_1135, A0A1I1MZK6)
  D-mannonate = 2-dehydro-3-deoxy-D-gluconate + H2O [RHEA:20097]

Pathway: pentose and glucuronate interconversion (carbohydrate metabolism) in Zunongwangia mangrovi.
